Mismatch repair - Pelagibacterium nitratireducens
KEGG pathway pnf03430
Organism: Pelagibacterium nitratireducens (Prokaryotes > Bacteria > Alphaproteobacteria > Pelagibacterium)
Projected from a reference pathway through KEGG orthologs, so not all of it need apply to this organism.
Only part of this genome's gene assignments is listed here.
Class: Genetic Information Processing > Replication and repair

DNA mismatch repair (MMR) is a highly conserved biological pathway that plays a key role in maintaining genomic stability. MMR corrects DNA mismatches generated during DNA replication, thereby preventing mutations from becoming permanent in dividing cells. MMR also suppresses homologous recombination and was recently shown to play a role in DNA damage signaling. Defects in MMR are associated with genome-wide instability, predisposition to certain types of cancer including HNPCC, resistance to certain chemotherapeutic agents, and abnormalities in meiosis and sterility in mammalian systems. The Escherichia coli MMR pathway has been extensively studied and is well characterized. In E. coli, the mismatch-activated MutS-MutL-ATP complex licenses MutH to incise the nearest unmethylated GATC sequence. UvrD and an exonuclease generate a gap. This gap is filled by pol III and DNA ligase. The GATC sites are then methylated by Dam. Several human MMR proteins have been identified based on their homology to E. coli MMR proteins. These include human homologs of MutS and MutL. Although E. coli MutS and MutL proteins are homodimers, human MutS and MutL homologs are heterodimers. The role of hemimethylated dGATC sites as a signal for strand discrimination is not conserved from E. coli to human. Human MMR is presumed to be nick-directed in vivo, and is thought to discriminate daughter and template strands using a strand-specific nick.

Genes
  ligA (V6617_06860): DNA ligase (NAD+) [K01972; EC 6.5.1.2]
  dnaE (V6617_10695): DNA polymerase III subunit alpha [K02337; EC 2.7.7.7]
  dnaN (V6617_00010): DNA polymerase III subunit beta [K02338; EC 2.7.7.7]
  holA (V6617_00470): DNA polymerase III subunit delta [K02340; EC 2.7.7.7]
  dnaQ (V6617_00410): DNA polymerase III subunit epsilon [K02342; EC 2.7.7.7]
  ssb (V6617_09680): single-strand DNA-binding protein [K03111]
  mutS (V6617_00135): DNA mismatch repair protein MutS [K03555]
  mutL (V6617_14100): DNA mismatch repair protein MutL [K03572]
  xseA (V6617_14080): exodeoxyribonuclease VII large subunit [K03601; EC 3.1.11.6]
  recJ (V6617_11100): single-stranded-DNA-specific exonuclease [K07462; EC 3.1.-.-]
